Porphyrin metabolism - Vibrio owensii
KEGG pathway vow00860
Organism: Vibrio owensii (Prokaryotes > Bacteria > other Gammaproteobacteria > Vibrio)
Derived from the reference map by orthology, which does not show that the pathway is active here.
Class: Metabolism > Metabolism of cofactors and vitamins

Porphyrins are a group of chemical compounds with the backbone ring structure consisting of four linked pyrrole units. Metal complexes of porphyrins, as well as those of corrinoids with the one-carbon shorter ring structure, play important biological roles. They include iron-containing heme, magnesium-containing chlorophyll, nickel-containing coenzyme F430 and cobalt-containing cobamide (such as vitamin B12 coenzyme) as shown in this map.

Heme biosynthesis, plants and bacteria, glutamate => heme (module M00121, complete in this genome)
1. L-Glutamate => L-Glutamyl-tRNA(Glu). tRNA(Glu) + L-Glutamate + ATP <=> L-Glutamyl-tRNA(Glu) + Diphosphate + AMP (R05578, EC 6.1.1.17). Catalysed by glutamyl-tRNA synthetase: A9237_04505.
2. L-Glutamyl-tRNA(Glu) => (S)-4-Amino-5-oxopentanoate. L-Glutamyl-tRNA(Glu) + NADPH + H+ <=> (S)-4-Amino-5-oxopentanoate + tRNA(Glu) + NADP+ (R04109, EC 1.2.1.70). Catalysed by glutamyl-tRNA reductase: A9237_04600.
3. (S)-4-Amino-5-oxopentanoate => 5-Aminolevulinate. 5-Aminolevulinate <=> (S)-4-Amino-5-oxopentanoate (R02272, EC 5.4.3.8). Catalysed by glutamate-1-semialdehyde 2,1-aminomutase: A9237_11540.
4. 5-Aminolevulinate => Porphobilinogen. 2 5-Aminolevulinate <=> Porphobilinogen + 2 H2O (R00036, EC 4.2.1.24). Catalysed by porphobilinogen synthase: A9237_07705.
5. Porphobilinogen => Hydroxymethylbilane. 4 Porphobilinogen + H2O <=> Hydroxymethylbilane + 4 Ammonia (R00084, EC 2.5.1.61). Catalysed by hydroxymethylbilane synthase: A9237_08715.
6. Hydroxymethylbilane => Uroporphyrinogen III. Hydroxymethylbilane <=> Uroporphyrinogen III + H2O (R03165, EC 4.2.1.75). Catalysed by uroporphyrinogen-III synthase: A9237_08710.
7. Uroporphyrinogen III => Coproporphyrinogen III. Uroporphyrinogen III <=> Coproporphyrinogen III + 4 CO2 (R03197, EC 4.1.1.37). Catalysed by uroporphyrinogen decarboxylase: A9237_09140.
8. Coproporphyrinogen III => Protoporphyrinogen IX. Coproporphyrinogen III + Oxygen <=> Protoporphyrinogen IX + 2 CO2 + 2 H2O (R03220, EC 1.3.3.3). Catalysed by coproporphyrinogen III oxidase: A9237_08080. Alternatively: Coproporphyrinogen III + 2 S-Adenosyl-L-methionine <=> Protoporphyrinogen IX + 2 CO2 + 2 L-Methionine + 2 5'-Deoxyadenosine (R06895, EC 1.3.98.3). Catalysed by oxygen-independent coproporphyrinogen III oxidase: A9237_07655.
9. Protoporphyrinogen IX => Protoporphyrin. Protoporphyrinogen IX + 3 Quinone <=> Protoporphyrin + 3 Hydroquinone (R09489, EC 1.3.5.3). Catalysed by menaquinone-dependent protoporphyrinogen oxidase: A9237_08455.
10. Protoporphyrin => Heme. Protoporphyrin + Fe2+ <=> Heme + 2 H+ (R00310, EC 4.98.1.1). Catalysed by protoporphyrin/coproporphyrin ferrochelatase: A9237_04180.

Cobalamin biosynthesis, cobyrinate a,c-diamide => cobalamin (module M00122, complete in this genome)
1. Cob(II)yrinate a,c diamide => Adenosyl cobyrinate a,c diamide. 2 ATP + 2 Cob(II)yrinate a,c diamide + [Reduced NADPH---hemoprotein reductase] <=> 2 Triphosphate + 2 Adenosyl cobyrinate a,c diamide + [Oxidized NADPH---hemoprotein reductase] (R12184, EC 2.5.1.17). Catalysed by cob(I)alamin adenosyltransferase: A9237_13750.
2. Adenosyl cobyrinate a,c diamide => Adenosyl cobyrinate hexaamide. Adenosyl cobyrinate a,c diamide + 4 L-Glutamine + 4 ATP + 4 H2O <=> Adenosyl cobyrinate hexaamide + 4 L-Glutamate + 4 Orthophosphate + 4 ADP (R05225, EC 6.3.5.10). Catalysed by adenosylcobyric acid synthase: A9237_21215.
3. Adenosyl cobyrinate hexaamide => Adenosyl cobinamide. ATP + Adenosyl cobyrinate hexaamide + (R)-1-Aminopropan-2-ol <=> ADP + Orthophosphate + Adenosyl cobinamide (R07302, EC 6.3.1.10). Catalysed by adenosylcobinamide-phosphate synthase: A9237_05995.
4. Adenosyl cobinamide => Adenosyl cobinamide phosphate. Adenosyl cobinamide + ATP <=> Adenosyl cobinamide phosphate + ADP (R05221, EC 2.7.1.156). Catalysed by adenosylcobinamide kinase / adenosylcobinamide-phosphate guanylyltransferase: A9237_01320. Alternatively: Adenosyl cobinamide + GTP <=> Adenosyl cobinamide phosphate + GDP (R06558, EC 2.7.1.156). Catalysed by adenosylcobinamide kinase / adenosylcobinamide-phosphate guanylyltransferase: A9237_01320.
  Alternative to steps 3-4: Adenosyl cobyrinate hexaamide => Adenosyl cobinamide phosphate. Adenosyl cobyrinate hexaamide + D-1-Aminopropan-2-ol O-phosphate + ATP <=> Adenosyl cobinamide phosphate + ADP + Orthophosphate (R06529, EC 6.3.1.10). Catalysed by adenosylcobinamide-phosphate synthase: A9237_05995.
5. Adenosyl cobinamide phosphate => Adenosine-GDP-cobinamide. Adenosyl cobinamide phosphate + GTP <=> Adenosine-GDP-cobinamide + Diphosphate (R05222, EC 2.7.7.62). Catalysed by adenosylcobinamide kinase / adenosylcobinamide-phosphate guanylyltransferase: A9237_01320.
6. New starting compound: Dimethylbenzimidazole => N1-(5-Phospho-alpha-D-ribosyl)-5,6-dimethylbenzimidazole. Nicotinate D-ribonucleotide + Dimethylbenzimidazole <=> Nicotinate + N1-(5-Phospho-alpha-D-ribosyl)-5,6-dimethylbenzimidazole + H+ (R04148, EC 2.4.2.21). Catalysed by nicotinate-nucleotide--dimethylbenzimidazole phosphoribosyltransferase: A9237_01330.
7. N1-(5-Phospho-alpha-D-ribosyl)-5,6-dimethylbenzimidazole => alpha-Ribazole. N1-(5-Phospho-alpha-D-ribosyl)-5,6-dimethylbenzimidazole + H2O <=> alpha-Ribazole + Orthophosphate (R04594, EC 3.1.3.73). Catalysed by alpha-ribazole phosphatase: A9237_01315.
8. Adenosine-GDP-cobinamide + alpha-Ribazole => Cobamide coenzyme. Cobamide coenzyme + GMP <=> Adenosine-GDP-cobinamide + alpha-Ribazole (R05223, EC 2.7.8.26). Catalysed by adenosylcobinamide-GDP ribazoletransferase: A9237_01325.

Siroheme biosynthesis, glutamyl-tRNA => siroheme (module M00846, complete in this genome)
1. L-Glutamyl-tRNA(Glu) => (S)-4-Amino-5-oxopentanoate. Reaction R04109 (A9237_04600), as in step 2 of module M00121.
2. (S)-4-Amino-5-oxopentanoate => 5-Aminolevulinate. Reaction R02272 (A9237_11540), as in step 3 of module M00121.
3. 5-Aminolevulinate => Porphobilinogen. Reaction R00036 (A9237_07705), as in step 4 of module M00121.
4. Porphobilinogen => Hydroxymethylbilane. Reaction R00084 (A9237_08715), as in step 5 of module M00121.
5. Hydroxymethylbilane => Uroporphyrinogen III. Reaction R03165 (A9237_08710), as in step 6 of module M00121.
6. Uroporphyrinogen III => Precorrin 2. 2 S-Adenosyl-L-methionine + Uroporphyrinogen III <=> 2 S-Adenosyl-L-homocysteine + Precorrin 2 (R03194, EC 2.1.1.107). Catalysed by uroporphyrin-III C-methyltransferase / precorrin-2 dehydrogenase / sirohydrochlorin ferrochelatase: A9237_25290; uroporphyrin-III C-methyltransferase: A9237_06755, A9237_20030, A9237_21455; uroporphyrin-III C-methyltransferase: A9237_08705.
7. Precorrin 2 => Sirohydrochlorin. Precorrin 2 + NAD+ <=> Sirohydrochlorin + NADH + H+ (R03947, EC 1.3.1.76). Catalysed by uroporphyrin-III C-methyltransferase / precorrin-2 dehydrogenase / sirohydrochlorin ferrochelatase: A9237_25290; precorrin-2 dehydrogenase: A9237_00060.
8. Sirohydrochlorin => Siroheme. Siroheme + 2 H+ <=> Fe2+ + Sirohydrochlorin (R02864, EC 4.99.1.4). Catalysed by uroporphyrin-III C-methyltransferase / precorrin-2 dehydrogenase / sirohydrochlorin ferrochelatase: A9237_25290.

Further reactions
  Coproporphyrin III => Fe-coproporphyrin III. Fe-coproporphyrin III + 2 H+ <=> Coproporphyrin III + Fe2+ (R11329, EC 4.99.1.9). Catalysed by protoporphyrin/coproporphyrin ferrochelatase: A9237_04180.
  Cob(I)yrinate a,c diamide => Adenosyl cobyrinate a,c diamide. Cob(I)yrinate a,c diamide + ATP <=> Adenosyl cobyrinate a,c diamide + Triphosphate (R05220, EC 2.5.1.17). Catalysed by cob(I)alamin adenosyltransferase: A9237_13750.
  Uroporphyrinogen I => Coproporphyrinogen I. Uroporphyrinogen I <=> Coproporphyrinogen I + 4 CO2 (R04972, EC 4.1.1.37). Catalysed by uroporphyrinogen decarboxylase: A9237_09140.
  Fe2+ => Fe3+. Oxygen + 4 Fe2+ + 4 H+ <=> 4 Fe3+ + 2 H2O (R00078, EC 1.16.3.1). Catalysed by bacterioferritin: A9237_09870.
  Heme => Heme O. Heme + H2O + trans,trans-Farnesyl diphosphate <=> Heme O + Diphosphate (R07411, EC 2.5.1.141). Catalysed by heme o synthase: A9237_19720, A9237_23035.
  Heme O => Heme A. Heme O + H2O + 2 Acceptor <=> Heme A + 2 Reduced acceptor (R07412, EC 1.17.99.9). Catalysed by heme a synthase: A9237_23040.
  Heme => Biliverdin-IX-delta + Fe2+. Heme + 3 Reduced acceptor + 3 Oxygen <=> Biliverdin-IX-delta + CO + Fe2+ + 3 Acceptor + 3 H2O (R11816, EC 1.14.99.58). Catalysed by heme oxygenase (biliverdin-IX-beta and delta-forming): A9237_18680.
  Heme => Biliverdin-IX-beta + Fe2+. Heme + 3 Reduced acceptor + 3 Oxygen <=> Biliverdin-IX-beta + CO + Fe2+ + 3 Acceptor + 3 H2O (R11817, EC 1.14.99.58). Catalysed by heme oxygenase (biliverdin-IX-beta and delta-forming): A9237_18680.
  Cob(I)alamin => Cobamide coenzyme. ATP + Cob(I)alamin <=> Triphosphate + Cobamide coenzyme (R01492, EC 2.5.1.17). Catalysed by cob(I)alamin adenosyltransferase: A9237_13750.
  Cobinamide => Adenosyl cobinamide. ATP + Cobinamide <=> Triphosphate + Adenosyl cobinamide (R07268, EC 2.5.1.17). Catalysed by cob(I)alamin adenosyltransferase: A9237_13750.

Modules complete in this genome
  Heme biosynthesis, plants and bacteria, glutamate => heme (M00121)
  Cobalamin biosynthesis, cobyrinate a,c-diamide => cobalamin (M00122)
  Siroheme biosynthesis, glutamyl-tRNA => siroheme (M00846)
